Thiamine diphosphate biosynthesis in Anaerobium acetethylicum

Class: Cofactor biosynthesis. Proteins placed by automatic annotation (unreviewed entries).

Sub-pathway: 4-methyl-5-(2-phosphoethyl)-thiazole from 5-(2-hydroxyethyl)-4-methylthiazole
Step 1 of 1: hydroxyethylthiazole kinase (EC 2.7.1.50). Genes: thiM (SAMN05421730_100220, A0A1D3TPW0)
  5-(2-hydroxyethyl)-4-methylthiazole + ATP = 4-methyl-5-(2-phosphooxyethyl)-thiazole + ADP + H(+) [RHEA:24212]

Sub-pathway: thiamine phosphate from 4-amino-2-methyl-5-diphosphomethylpyrimidine and 4-methyl-5-(2-phosphoethyl)-thiazole
Step 1 of 1: thiamine phosphate synthase (EC 2.5.1.3). Genes: thiE (SAMN05421730_100221, A0A1D3TPZ9)
  2-[(2R,5Z)-2-carboxy-4-methylthiazol-5(2H)-ylidene]ethyl phosphate + 4-amino-2-methyl-5-(diphosphooxymethyl)pyrimidine + 2 H(+) = thiamine phosphate + CO2 + diphosphate [RHEA:47844]
  2-(2-carboxy-4-methylthiazol-5-yl)ethyl phosphate + 4-amino-2-methyl-5-(diphosphooxymethyl)pyrimidine + 2 H(+) = thiamine phosphate + CO2 + diphosphate [RHEA:47848]
  4-methyl-5-(2-phosphooxyethyl)-thiazole + 4-amino-2-methyl-5-(diphosphooxymethyl)pyrimidine + H(+) = thiamine phosphate + diphosphate [RHEA:22328]

Not placed at a step:
Member: tRNA uracil 4-sulfurtransferase (EC 2.8.1.4). Genes: thiI (SAMN05421730_100380, A0A1D3TQS0)
  [ThiI sulfur-carrier protein]-S-sulfanyl-L-cysteine + a uridine in tRNA + 2 reduced [2Fe-2S]-[ferredoxin] + ATP + H(+) = [ThiI sulfur-carrier protein]-L-cysteine + a 4-thiouridine in tRNA + 2 oxidized [2Fe-2S]-[ferredoxin] + AMP + diphosphate [RHEA:24176]
  [ThiS sulfur-carrier protein]-C-terminal Gly-Gly-AMP + S-sulfanyl-L-cysteinyl-[cysteine desulfurase] + AH2 = [ThiS sulfur-carrier protein]-C-terminal-Gly-aminoethanethioate + L-cysteinyl-[cysteine desulfurase] + A + AMP + 2 H(+) [RHEA:43340]
Member: phosphomethylpyrimidine synthase (EC 4.1.99.17). Genes: thiC (SAMN05421730_100219, A0A1D3TPZ2)
  5-amino-1-(5-phospho-beta-D-ribosyl)imidazole + S-adenosyl-L-methionine = 4-amino-2-methyl-5-(phosphooxymethyl)pyrimidine + CO + 5'-deoxyadenosine + formate + L-methionine + 3 H(+) [RHEA:24840]
Member: thiazole synthase (EC 2.8.1.10). Genes: thiG (SAMN05421730_100310, A0A1D3TQK1)
  [ThiS sulfur-carrier protein]-C-terminal-Gly-aminoethanethioate + 2-iminoacetate + 1-deoxy-D-xylulose 5-phosphate = [ThiS sulfur-carrier protein]-C-terminal Gly-Gly + 2-[(2R,5Z)-2-carboxy-4-methylthiazol-5(2H)-ylidene]ethyl phosphate + 2 H2O + H(+) [RHEA:26297]
